Pathway: Phosphonate and phosphinate metabolism - Xenopus laevis (African clawed frog)
KEGG pathway xla00440
Organism: Xenopus laevis (African clawed frog) (Eukaryotes > Animals > Amphibians > Anura)
Genes are placed on KEGG's reference pathway by orthology. The organism may not use every step.
Class: Metabolism > Metabolism of other amino acids

Natural products containing carbon-phosphorous bonds, so-called C-P compounds, are derivatives of phosphonate and phosphinate with substitution of alkyl group for hydrogen of phosphorus-hydrogen bonds. C-P compounds have been found in many organisms, but only protists and bacteria, mostly Actinobacteria, have biosynthetic capacity. A common reaction in the biosynthetic pathway is C-P bond forming reaction from phosphoenolpyruvate (PEP) to phosphonopyruvate (PnPy) catalyzed by PEP phosphomutase. 2-Aminoethylphosphonate (AEP) is the most abundant C-P compound in the natural world. AEP derivatives include phosphonoprotein, phosphonoglycan, and phosphonolipid. Other known C-P compounds are bioactive substances used in medicine (antibiotics) and agriculture (herbicide) such as fosfomycin, FR-33289, rhizocticin, and bialaphos.

Reactions:
2-Aminoethylphosphonate => CMP-2-aminoethylphosphonate. CTP + 2-Aminoethylphosphonate <=> Diphosphate + CMP-2-aminoethylphosphonate (R04247, EC 2.7.7.14). Catalysed by ethanolamine-phosphate cytidylyltransferase: pcyt2.L (444649).
CMP-2-aminoethylphosphonate => Diacylglyceryl-2-aminoethylphosphonate. CMP-2-aminoethylphosphonate + 1,2-Diacyl-sn-glycerol <=> CMP + Diacylglyceryl-2-aminoethylphosphonate (R04920, EC 2.7.8.1). Catalysed by ethanolaminephosphotransferase: selenoi.L (108717272), 108719241, selenoi.S (443774); choline/ethanolamine phosphotransferase: cept1.S (379805).
N-Trimethyl-2-aminoethylphosphonate => CMP-N-trimethyl-2-aminoethylphosphonate. CTP + N-Trimethyl-2-aminoethylphosphonate <=> Diphosphate + CMP-N-trimethyl-2-aminoethylphosphonate (R02590, EC 2.7.7.15). Catalysed by choline-phosphate cytidylyltransferase: pcyt1b.L (108707983), 108709312, pcyt1b.S (380231), pcyt1a.L (734348).
CMP-N-trimethyl-2-aminoethylphosphonate => Diacylglyceryl-N-trimethyl-2-aminoethylphosphonate. CMP-N-trimethyl-2-aminoethylphosphonate + 1,2-Diacyl-sn-glycerol <=> CMP + Diacylglyceryl-N-trimethyl-2-aminoethylphosphonate (R04922, EC 2.7.8.2). Catalysed by diacylglycerol cholinephosphotransferase: chpt1.S (108713210), chpt1.L (734631); choline/ethanolamine phosphotransferase: cept1.S.
